Organism: Geodermatophilaceae bacterium NBWT11, genome GCA_014218215.1 (Actinomycetota); 12 of 21 orthologous groups of one pathway present.

- TufA, Translation elongation factor EF-Tu, a GTPase (COG0050): F1C76_05575 (QNG36131.1, 397 aa)
- Pth, Peptidyl-tRNA hydrolase (COG0193; EC 3.1.1.29): F1C76_14325 (QNG37602.1, 217 aa)
  an N-acyl-L-alpha-aminoacyl-tRNA + H2O = an N-acyl-L-amino acid + a tRNA + H(+)
- PrfA, Protein chain release factor RF1 (COG0216): F1C76_04070 (QNG35879.1, 356 aa)
- Efp, Translation elongation factor P (EF-P)/translation initiation factor 5A (eIF-5A) (COG0231): F1C76_19270 (QNG38418.1, 186 aa)
- InfC, Translation initiation factor IF-3 (COG0290): F1C76_19600 (QNG38468.1, 222 aa)
- InfA, Translation initiation factor IF-1 (COG0361): F1C76_05450 (QNG36108.1, 73 aa)
- FusA, Translation elongation factor EF-G, a GTPase (COG0480): F1C76_05580 (QNG36132.1, 695 aa)
- InfB, Translation initiation factor IF-2, a GTPase (COG0532): F1C76_03150 (QNG35725.1, 987 aa)
- PrfB, Protein chain release factor PrfB (COG1186): F1C76_15610 (QNG37818.1, 370 aa), F1C76_19555 (QNG38462.1, 148 aa)
- eRF1, Peptide chain release factor 1 (eRF1) (COG1503): F1C76_07700 (QNG39089.1, 209 aa)
- SelB, Selenocysteine-specific translation elongation factor SelB (COG3276): F1C76_17225 (QNG38080.1, 581 aa)
- PrfC, Peptide chain release factor RF-3 (COG4108): F1C76_08465 (QNG36620.1, 526 aa)
Not found in this genome: SUI1 (COG0023), Tsf (COG0264), SUI2 (COG1093), GCD2 (COG1184), GCD7 (COG1601), TIF6 (COG1976), EFB1 (COG2092), TEF1 (COG5256), GCD11 (COG5257)

Pathway or system: Translation factors.
